Organism: Methanobacterium lacus AL-21, genome GCF_000191585.1 (Euryarchaeota); 1 of 7 orthologous groups of one pathway present.

- DotG, Type IVB secretion/DNA transfer system protein DotG/IcmE, contains pentapeptide repeats (COG1357): METBO_RS08855 (WP_013645364.1, 415 aa)
Not found in this genome: DotC (COG6034), DotD (COG6035), DotE (COG6036), DotF (COG6037), DotH (COG6038), DotN (COG6039)

Pathway or system: Type IVB secretion/DNA transfer system.
